Organism: Mus musculus (translated from human by orthology)
Evidence: text mining, prediction, high-throughput screens or automatic expansion of pathway diagrams; not curated as such by hand

Text-mined or predicted regulation:
1. Transcription factors without a cited paper, each regulates transcription of [this gene product]: Egr1, Fos, Hnf4a [PAZAR, DoRothEA confidence D]

Target: Tmem235
Identifier: B1AQL3
Protein name: Transmembrane protein 235